A KEGG organism pathway
Organism: Treponema peruense (Prokaryotes > Bacteria > Spirochaetota > Treponema)
Genes are placed on KEGG's reference pathway by orthology. The organism may not use every step.

[Reactions]
* L-Tyrosine <=> 3-(4-Hydroxyphenyl)pyruvate. L-Tyrosine + 2-Oxoglutarate <=> 3-(4-Hydroxyphenyl)pyruvate + L-Glutamate (R00734, EC 2.6.1.1, 2.6.1.9). Catalysed by histidinol-phosphate aminotransferase: hisC (IWA51_02250); aspartate aminotransferase: IWA51_06335.
* Prephenate => 3-(4-Hydroxyphenyl)pyruvate. Prephenate + NAD+ <=> 3-(4-Hydroxyphenyl)pyruvate + CO2 + NADH + H+ (R01728, EC 1.3.1.12). Catalysed by prephenate dehydrogenase: IWA51_04375.

This pathway is Novobiocin biosynthesis - Treponema peruense.
KEGG pathway tper00401
Class: Metabolism > Biosynthesis of other secondary metabolites
